Menaquinone biosynthesis in Propioniciclava coleopterorum

Class: Quinol/quinone metabolism. Proteins placed by automatic annotation (unreviewed entries).

Sub-pathway: menaquinol from 1,4-dihydroxy-2-naphthoate
Step 1 of 2: 1,4-dihydroxy-2-naphthoate polyprenyltransferase (EC 2.5.1.74). Genes: menA (G7070_03400, A0A6G7Y3W2)
  an all-trans-polyprenyl diphosphate + 1,4-dihydroxy-2-naphthoate + H(+) = a 2-demethylmenaquinol + CO2 + diphosphate [RHEA:26478]
Step 2 of 2: demethylmenaquinone methyltransferase (EC 2.1.1.163). Genes: menG (G7070_03385, A0A6G7YA65)
  a 2-demethylmenaquinol + S-adenosyl-L-methionine = a menaquinol + S-adenosyl-L-homocysteine + H(+) [RHEA:42640]

Not placed at a step:
Member: o-succinylbenzoate synthase (EC 4.2.1.113). Genes: menC (G7070_04345, A0A6G7YAU9)
  (1R,6R)-6-hydroxy-2-succinyl-cyclohexa-2,4-diene-1-carboxylate = 2-succinylbenzoate + H2O [RHEA:10196]
Member: 2-succinyl-5-enolpyruvyl-6-hydroxy-3-cyclohexene-1-carboxylic-acid synthase (EC 2.2.1.9). Genes: menD (G7070_04350, A0A6G7Y490)
  isochorismate + 2-oxoglutarate + H(+) = 5-enolpyruvoyl-6-hydroxy-2-succinyl-cyclohex-3-ene-1-carboxylate + CO2 [RHEA:25593]
Member: 1,4-dihydroxy-2-naphthoyl-CoA synthase (EC 4.1.3.36). Genes: menB (G7070_04330, A0A6G7Y4U1)
  2-succinylbenzoyl-CoA + H(+) = 1,4-dihydroxy-2-naphthoyl-CoA + H2O [RHEA:26562]
